Wax biosynthesis

Organism: Canis familiaris
Source: Reactome R-CFA-9640463; GO: wax biosynthetic process (GO:0010025)

Inferred computationally, by protein orthology, from the curated human pathway; names of forms and residue numbers follow that pathway's proteins.

References, PMID: 15220348, 15220349

Parent pathway: Wax and plasmalogen biosynthesis

Steps (the source gives no order; links and order are inferred where one step's product is used by another):

(1) FAR2 reduces PalmCoA to HXOL
Reaction: PALM-CoA + 2 H+ + 2 NADPH => HXOL + 2 NADP+ + CoA-SH
Compartment: cytosol
Enzyme or catalyst: FAR2 [peroxisomal membrane], oxidoreductase activity (EC 1)
Where:
  PALM-CoA = palmitoyl-CoA(4-)
  HXOL = hexadecan-1-ol
  CoA-SH = coenzyme A(4-)
References, PMID: 15220348
Next: step 3
Leads on, in another pathway, to: ABCD1-3 dimers transfer LCFAs from cytosol to peroxisomal matrix (in ABC transporters in lipid homeostasis)

(2) FAR1 reduces PalmCoA to HXOL
Reaction: PALM-CoA + 2 H+ + 2 NADPH => HXOL + 2 NADP+ + CoA-SH
Compartment: cytosol
Enzyme or catalyst: FAR1 [peroxisomal membrane], oxidoreductase activity (EC 1)
References, PMID: 15220348
Next: step 3
Leads on, in another pathway, to: ABCD1-3 dimers transfer LCFAs from cytosol to peroxisomal matrix (in ABC transporters in lipid homeostasis)

(3) AWAT2 transfers PALM from PALM-CoA to HXOL, forming palmityl palmitate ester
Reaction: HXOL + PALM-CoA => PALM-PALM + CoA-SH
Compartment: cytosol
Enzyme or catalyst: AWAT2 [endoplasmic reticulum membrane], long-chain-alcohol O-fatty-acyltransferase activity (EC 2.3.1.75)
Where:
  PALM-PALM = palmityl palmitate
References, PMID: 15671038, 16106050, 15220349

(4) AWAT1 transfers acyl group from acyl-CoA to ARACOH, forming wax esters
Reaction: Acyl-CoA + ARACOH => CoA-SH + wax ester
Compartment: endoplasmic reticulum lumen
Enzyme or catalyst: AWAT1 (DGAT2L6) [endoplasmic reticulum membrane], long-chain-alcohol O-fatty-acyltransferase activity (EC 2.3.1.75)
Where:
  ARACOH = icosan-1-ol
References, PMID: 15671038

(5) AWAT2 transfers PALM from PALM-CoA to atROL, forming atR-PALM
Reaction: PALM-CoA + atROL => atR-PALM + CoA-SH
Compartment: cytosol
Enzyme or catalyst: AWAT2 [endoplasmic reticulum membrane], retinol O-fatty-acyltransferase activity (EC 2.3.1.76)
Where:
  atROL = all-trans-retinol
  atR-PALM = all-trans-retinyl palmitate
References, PMID: 28096191, 16106050

Genes (4): AWAT2, DGAT2L6, FAR1, FAR2